Selenocysteinyl-tRNA(Sec) biosynthesis in Streptomyces vinaceus

Class: Aminoacyl-tRNA biosynthesis. Proteins placed by automatic annotation (unreviewed entries).

Sub-pathway: L-seryl-tRNA(Sec) from L-serine and tRNA(Sec)
Step 1 of 1: serine--tRNA ligase (EC 6.1.1.11). Genes: serS (CP980_17315, A0A5J6J6V9)
  tRNA(Sec) + L-serine + ATP = L-seryl-tRNA(Sec) + AMP + diphosphate + H(+) [RHEA:42580]
  tRNA(Ser) + L-serine + ATP = L-seryl-tRNA(Ser) + AMP + diphosphate + H(+) [RHEA:12292]
